# Photosynthesis > photophosphorylation > photosystem II > assembly > assembly factor (HCF106)

Organism: Brassica rapa
Source: MapMan bin assignment (PLAZA 5.0)

Genes assigned to this bin (2):
- BraA02t06246Z
- BraA03t10859Z

Identifier: 1.1.1.3.4
Parent bin: Photosynthesis > photophosphorylation > photosystem II > assembly
